Clusters of the STRING functional association network
Organism: Ovis aries

Mixed, incl. Microtubule anchoring at centrosome, and MKRN-like: W5NRF2_SHEEP, RNF130, NINL, TMEM222, W5PBN0_SHEEP, ECD, W5PJX3_SHEEP, ZFPL1, W5PS53_SHEEP, ERC1, RNF114, HECTD2, FAM131B, W5QCE7_SHEEP, GRAMD4, W5QIF3_SHEEP
Microtubule anchoring at centrosome, and Ubiquitin-protein ligase E3A/B/C-like: W5NRF2_SHEEP, NINL, W5PS53_SHEEP, HECTD2, W5QCE7_SHEEP
Mixed, incl. MKRN-like, and Negative regulation of toll-like receptor 9 signaling pathway: RNF130, W5PBN0_SHEEP, ECD, W5PJX3_SHEEP, RNF114, FAM131B, GRAMD4, W5QIF3_SHEEP
Mixed, incl. Allergen Fel d I-B chain, and Spermatid nuclear transition protein: GRID1, TMEM130, KIAA0100, W5NV60_SHEEP, GRID2IP, PLAC8L1, DHRS7B, W5NY00_SHEEP, ARHGEF26, MARVELD3, W5P376_SHEEP, W5P385_SHEEP, W5P399_SHEEP, W5P3C0_SHEEP, PI3, C16orf89, DEFB1, PRSS45P, ZNF521, SMIM30, DCAF12L2, LOC101119697, SLC16A11, LOC101119959, NR2F2, PLSCR3, TMEM256, PRR32, W5Q1P7_SHEEP, FAM172A, MCTP1, ZNF311, CSTA, MAPK1IP1L, RAB15, LOC114111497, LOC443035
Mostly uncharacterized, incl. Spermatid nuclear transition protein, and Microvesicle: GRID1, TMEM130, KIAA0100, W5NV60_SHEEP, GRID2IP, PLAC8L1, DHRS7B, W5NY00_SHEEP, ARHGEF26, MARVELD3, PI3, C16orf89, DEFB1, PRSS45P, ZNF521, DCAF12L2, LOC101119697, SLC16A11, LOC101119959, NR2F2, PLSCR3, TMEM256, PRR32, W5Q1P7_SHEEP, FAM172A, MCTP1, ZNF311, CSTA, MAPK1IP1L, RAB15, LOC114111497, LOC443035
Mostly uncharacterized, incl. Microvesicle, and Mercury ion binding: GRID1, TMEM130, KIAA0100, GRID2IP, DHRS7B, PI3, C16orf89, DEFB1, PRSS45P, ZNF521, DCAF12L2, SLC16A11, PLSCR3, TMEM256, PRR32, MCTP1, ZNF311, CSTA
Mixed, incl. Mercury ion binding, and RUNX2 regulates osteoblast differentiation: GRID1, ZNF521, SLC16A11, PLSCR3, TMEM256
Mixed, incl. Microvesicle, and Phosphoribosyltransferase C-terminal: KIAA0100, PI3, DEFB1, PRR32, MCTP1, CSTA
Mixed, incl. Spermatid nuclear transition protein, and ARHGEF16/ARHGEF26, SH3 domain: W5NV60_SHEEP, ARHGEF26, MARVELD3, LOC101119697, LOC101119959, W5Q1P7_SHEEP, MAPK1IP1L, RAB15, LOC114111497, LOC443035
Mixed, incl. ARHGEF16/ARHGEF26, SH3 domain, and Fatty acid desaturase: W5NV60_SHEEP, ARHGEF26, MARVELD3, LOC101119959, W5Q1P7_SHEEP
Mixed, incl. THRAP3/BCLAF1 family, and Microtubule associated protein MAP2/MAP4/Tau: BCLAF1, MAP4, MAP4-2, DHX30, CCDC6, CARHSP1, EPHA5, LOC101103165, PDXDC1, SLC45A1, CRYBG1, PSD2, TNS1, THRAP3
Mostly uncharacterized, incl. Leukotriene biosynthetic process, and Golgi-associated plant pathogenesis-related protein 1, SCP domain: SH2D7, TMSB15B, TP53I11, PLAC8, TSPAN6, W5NWA8_SHEEP, ALOX5, LTC4S, W5P1A6_SHEEP, RASGEF1A, ACSF2, VAT1, TSC22D2, W5P3R0_SHEEP, AVIL, MADD, AGA, MIA, GGCT, W5PGU2_SHEEP, LOC101122329, PRXL2A, TFF1, NADK2, COTL1, FRMPD4, GLIPR2, ALOX5AP, LTA4H, W5PSE6_SHEEP, NSUN5, TLCD2, HDGFL3, TMEM45B, NRGN, W5Q270_SHEEP, W5Q3D2_SHEEP, ALOX15B, SLC38A10, GKN1, GKN2, LRMP, STK11IP
Mixed, incl. Leukotriene biosynthetic process, and The BRICHOS domain is about 100 amino acids long. It is found in a variety of proteins implicated in dementia, respiratory distress and cancer. Its exact function is unknown: SH2D7, TMSB15B, PLAC8, TSPAN6, ALOX5, LTC4S, TSC22D2, AVIL, AGA, GGCT, TFF1, COTL1, FRMPD4, ALOX5AP, LTA4H, NSUN5, TMEM45B, NRGN, W5Q270_SHEEP, W5Q3D2_SHEEP, ALOX15B, GKN1, GKN2, LRMP
Mixed, incl. Leukotriene biosynthetic process, and The BRICHOS domain is about 100 amino acids long. It is found in a variety of proteins implicated in dementia, respiratory distress and cancer. Its exact function is unknown: SH2D7, TSPAN6, ALOX5, LTC4S, TSC22D2, AVIL, COTL1, FRMPD4, ALOX5AP, LTA4H, TMEM45B, W5Q270_SHEEP, ALOX15B, GKN1, GKN2, LRMP
Mixed, incl. MRVI1 protein, and Transmembrane protein 45: SH2D7, TSPAN6, AVIL, FRMPD4, TMEM45B, LRMP
Leukotriene biosynthesis, and Lipoxin biosynthetic process: ALOX5, LTC4S, COTL1, ALOX5AP, LTA4H, ALOX15B
Mixed, incl. Asparaginase, and Beta-thymosin: TMSB15B, AGA, GGCT, NSUN5, W5Q3D2_SHEEP
THRAP3/BCLAF1 family, and Pyridoxal-dependent decarboxylase conserved domain: BCLAF1, CCDC6, CARHSP1, PDXDC1, THRAP3
Mostly uncharacterized, incl. Golgi-associated plant pathogenesis-related protein 1, SCP domain, and NAD kinase: TP53I11, W5NWA8_SHEEP, RASGEF1A, ACSF2, VAT1, W5P3R0_SHEEP, MADD, MIA, W5PGU2_SHEEP, LOC101122329, PRXL2A, NADK2, GLIPR2, TLCD2, HDGFL3, SLC38A10, STK11IP
Golgi-associated plant pathogenesis-related protein 1, SCP domain, and RasGEF N-terminal motif: RASGEF1A, W5PGU2_SHEEP, LOC101122329, GLIPR2, TLCD2
Mixed, incl. NAD kinase, and AhpC/TSA antioxidant enzyme: W5NWA8_SHEEP, ACSF2, PRXL2A, NADK2, STK11IP
Mostly uncharacterized, incl. 3-5 ssDNA/RNA exonuclease TatD-like, and Mitoguardin: KRBA2, SMIM26, W5P0C4_SHEEP, TATDN2, SUPV3L1, DPY19L4, W5PD02_SHEEP, SLCO2A1, LOC105603710, MIGA2, TUSC1, RGL2, ZBTB22, KLHDC9, THSD7B, CCDC190, MAP3K19, W5PPC3_SHEEP, TTC23L, TMEM104, MIGA1, ANTKMT, C12orf50, C12orf29, TMTC3, TMPPE, MINAR2, C5H5orf63, OXLD1, OR4K13
Mixed, incl. 3-5 ssDNA/RNA exonuclease TatD-like, and Mitoguardin: SMIM26, W5P0C4_SHEEP, TATDN2, SUPV3L1, SLCO2A1, LOC105603710, MIGA2, TUSC1, W5PPC3_SHEEP, TMEM104, MIGA1, ANTKMT, TMPPE, OXLD1
Mixed, incl. Mitoguardin, and Mitochondrial degradosome: SMIM26, SUPV3L1, MIGA2, W5PPC3_SHEEP, TMEM104, MIGA1, ANTKMT, OXLD1
3-5 ssDNA/RNA exonuclease TatD-like, and Prostaglandin transport: W5P0C4_SHEEP, TATDN2, SLCO2A1, TUSC1, TMPPE
Mostly uncharacterized, incl. Regulation of Ral protein signal transduction, and Dpy-19/Dpy-19-like: KRBA2, DPY19L4, RGL2, ZBTB22, KLHDC9, THSD7B, CCDC190, MAP3K19, C12orf50, C12orf29, TMTC3
Mixed, incl. Dpy-19/Dpy-19-like, and Protein O-mannosyl-transferase TMTC, DUF1736: KRBA2, DPY19L4, MAP3K19, C12orf50, C12orf29, TMTC3
Mixed, incl. Regulation of Ral protein signal transduction, and Spondin-like TSP1 domain: RGL2, ZBTB22, KLHDC9, THSD7B, CCDC190
Mostly uncharacterized, incl. Linker histone H1/H5, domain H15, and Testis-expressed sequence 13 protein family: LOC101105265, W5NRA0_SHEEP, W5NSM0_SHEEP, TESK2, NKAIN1, SLC14A2, W5P043_SHEEP, DIPK1B, TMEM181, GLT6D1, W5P4Z2_SHEEP, TEX30, TEX28, ZYG11A, W5P8A8_SHEEP, STPG1, DLK2, TEX29, PNCK, W5PDV6_SHEEP, W5PFU5_SHEEP, FRMD3, W5PHE4_SHEEP, W5PIU6_SHEEP, IGFL1, TEX36, SPPL2C, SELENOW, MIEN1, WDR66, W5PS56_SHEEP, TMCC1, LOC101123127, W5PXC1_SHEEP, BTG4, H1-8, H1-10, LOC101114761, W5PYV9_SHEEP, DFFB, W5Q3M4_SHEEP, CCDC172, W5Q5H1_SHEEP, LOC101109996, W5Q9D3_SHEEP, W5Q9M8_SHEEP, TEX13B, GPRASP2, W5QEF4_SHEEP, H1-6, H1-0, THNSL2, FOXI3, TEX37
Mixed, incl. Linker histone H1/H5, domain H15, and Testis-expressed protein 19: LOC101105265, NKAIN1, W5P043_SHEEP, W5P4Z2_SHEEP, W5P8A8_SHEEP, STPG1, DLK2, W5PDV6_SHEEP, FRMD3, W5PHE4_SHEEP, IGFL1, SELENOW, MIEN1, WDR66, W5PS56_SHEEP, LOC101123127, BTG4, H1-8, H1-10, DFFB, W5Q3M4_SHEEP, W5Q5H1_SHEEP, LOC101109996, W5Q9D3_SHEEP, W5Q9M8_SHEEP, GPRASP2, H1-6, H1-0
Mixed, incl. Testis-expressed protein 19, and BTG family: LOC101105265, NKAIN1, W5P043_SHEEP, DLK2, FRMD3, W5PHE4_SHEEP, IGFL1, WDR66, W5PS56_SHEEP, BTG4, W5Q5H1_SHEEP, W5Q9D3_SHEEP
Mixed, incl. Testis-expressed protein 19, and BTG family: LOC101105265, FRMD3, W5PHE4_SHEEP, WDR66, W5PS56_SHEEP, BTG4, W5Q5H1_SHEEP
Mixed, incl. Nucleophosmin, C-terminal, and Na,K-Atpase Interacting protein: NKAIN1, W5P043_SHEEP, DLK2, IGFL1, W5Q9D3_SHEEP
Linker histone H1/H5, domain H15, and Selenoprotein, Rdx-type: W5P4Z2_SHEEP, SELENOW, MIEN1, H1-8, H1-10, DFFB, LOC101109996, W5Q9M8_SHEEP, GPRASP2, H1-6, H1-0
Mixed, incl. Tau and MAP protein, tubulin-binding repeat, and Sucrose transport: MAP4, DHX30, EPHA5, SLC45A1, PSD2
Linker histone H1/H5, and Armadillo-like: H1-8, H1-10, LOC101109996, GPRASP2, H1-6, H1-0
Mixed, incl. Testis-expressed sequence 13 protein family, and Glycosyltransferase family 6: W5NRA0_SHEEP, W5NSM0_SHEEP, TESK2, SLC14A2, DIPK1B, TMEM181, GLT6D1, TEX30, TEX28, ZYG11A, TEX29, PNCK, W5PFU5_SHEEP, W5PIU6_SHEEP, TEX36, SPPL2C, TMCC1, W5PXC1_SHEEP, LOC101114761, W5PYV9_SHEEP, CCDC172, TEX13B, W5QEF4_SHEEP, THNSL2, FOXI3, TEX37
Mixed, incl. Testis-expressed sequence 13 protein family, and Endosome membrane tubulation: W5NRA0_SHEEP, SLC14A2, TMEM181, TEX30, TEX28, ZYG11A, TEX29, PNCK, W5PFU5_SHEEP, W5PIU6_SHEEP, TMCC1, W5PXC1_SHEEP, CCDC172, TEX13B, W5QEF4_SHEEP, THNSL2, FOXI3, TEX37
Mixed, incl. Testis-expressed sequence 13 protein family, and Endosome membrane tubulation: W5NRA0_SHEEP, TMEM181, TEX30, TEX28, TEX29, PNCK, W5PFU5_SHEEP, W5PIU6_SHEEP, TMCC1, W5PXC1_SHEEP
Testis-expressed sequence 13 protein family, and KANL3/Tex30, alpha/beta hydrolase-like domain: W5NRA0_SHEEP, TEX30, TEX29, W5PFU5_SHEEP, W5PIU6_SHEEP
